Formaldehyde degradation in Halomonas stenophila

Class: One-carbon metabolism. Proteins placed by automatic annotation (unreviewed entries).

Sub-pathway: formate from formaldehyde (glutathione route)
Step 1 of 3: S-(hydroxymethyl)glutathione synthase (EC 4.4.1.22). Genes: gfa (FHR97_002682, A0A7W5HM26)
  S-(hydroxymethyl)glutathione = glutathione + formaldehyde [RHEA:22488]
